# RNA processing > mRNA silencing > miRNA pathway > miRNA nuclear export factor (HASTY)

Organism: Carpinus fangiana
Source: MapMan bin assignment (PLAZA 5.0)

Genes assigned to this bin (1):
- Cfa006495

Identifier: 16.9.2.5
Parent bin: RNA processing > mRNA silencing > miRNA pathway
